A KEGG organism pathway
Organism: Mercenaria mercenaria (northern quahog) (Eukaryotes > Animals > other Protostomes > Mollusks)
Derived from the reference map by orthology, which does not show that the pathway is active here.

Genes
  123540539: elongation factor 1-alpha [K03231]
  123541155: elongation factor 1-alpha-like [K03231]
  123555662: elongation factor 1-alpha-like [K03231]
  128549661: elongation factor 1-alpha 2-like [K03231]
  123539785: 60S ribosomal export protein NMD3 [K07562]
  123534829: GTP-binding nuclear protein Ran [K07936]
  123525688: nucleoprotein TPR [K09291]
  123565072: SUMO-conjugating enzyme UBC9-B [K10577]
  123556794: small ubiquitin-related modifier 3-like [K12160]
  123547578: E3 SUMO-protein ligase RanBP2-like [K12172; EC 2.3.2.-]
  123555802: ATP-dependent RNA helicase UAP56/SUB2 [K12812; EC 5.6.2.7]
  123550596: apoptotic chromatin condensation inducer in the nucleus [K12875]
  123523094: RNA-binding protein 8A [K12876]
  123525235: protein mago nashi [K12877]
  123525293: THO complex subunit 1 [K12878]
  123557507: THO complex subunit 2 [K12879]
  123546508: THO complex subunit 3 [K12880]
  123564064: THO complex subunit 4 [K12881]
  123523055: nuclear cap-binding protein subunit 1 [K12882]
  123553930: nuclear cap-binding protein subunit 2 [K12883]
  123533749: ATP-dependent RNA helicase [K13025; EC 5.6.2.7]
  123528609: pinin [K13114]
  123552286: serine/arginine repetitive matrix protein 1 [K13171]
  123534163: THO complex subunit 5 [K13174]
  123535300: THO complex subunit 6 [K13175]
  123528721: THO complex subunit 7 [K13176]
  123530070: protein transport protein SEC13 [K14004]
  123564340: nuclear RNA export factor [K14284]
  123556938: NTF2-related export protein 1/2 [K14285]
  123530525: exportin-T-like isoform X1 [K14288]
  123566034: exportin-5-like [K14289]
  123534573: exportin-1-like isoform X1 [K14290]
  123566680: phosphorylated adapter RNA export protein [K14291]
  128550768: LOW QUALITY PROTEIN: importin subunit beta-1-like [K14293]
  123543311: partner of Y14 and mago [K14294]
  123536198: nuclear pore complex protein Nup50 [K14295]
  123523814: nuclear pore complex protein Nup153 [K14296]
  123557946: nuclear pore complex protein Nup98-Nup96-like [K14297]
  123541809: mRNA export factor-like [K14298]
  123549634: nucleoporin SEH1 [K14299]
  123566185: nuclear pore complex protein Nup133-like [K14300]
  123547461: nuclear pore complex protein Nup107-like [K14301]
  123552389: nucleoporin Nup37-like [K14302]
  123536085: nuclear pore complex protein Nup160-like isoform X1 [K14303]
  123562436: nuclear pore complex protein Nup85-like isoform X1 [K14304]
  123552003: nucleoporin Nup43-like [K14305]
  123557429: nucleoporin p58/p45 [K14307]
  123556773: nuclear pore complex protein Nup54 [K14308]
  123549504: nuclear pore complex protein Nup93 [K14309]
  123550869: nuclear pore complex protein Nup205-like [K14310]
  123555468: nuclear pore complex protein Nup188 [K14311]
  123523950: nuclear pore complex protein Nup155 [K14312]
  123536511: nuclear pore complex protein Nup53 [K14313]
  123535980: nuclear pore complex protein Nup210 [K14314]
  123525941: nucleoporin NDC1 [K14315]
  123535228: nuclear pore complex protein Nup88 [K14318]
  123556782: Ran GTPase-activating protein 1 [K14319]
  123531549: aladin [K14320]
  123547121: nucleoporin-like protein 2 [K14321]
  123537918: protein CASC3 [K14323]
  123553185: histone deacetylase complex subunit SAP18-like [K14324]
  123564067: RNA-binding protein with serine-rich domain 1 [K14325]
  123566306: regulator of nonsense transcripts 1 [K14326; EC 5.6.2.5, 5.6.2.3]
  123530514: regulator of nonsense transcripts 2 [K14327]
  123555843: regulator of nonsense transcripts 3 [K14328]
  123533630: uncharacterized protein LOC123533630 [K15042]
  123552943: importin subunit alpha-1-like [K15043]
  123551141: LOW QUALITY PROTEIN: transportin-3-like [K15436]
  123525288: exportin-2-like [K18423]
  123546778: exportin-7 [K18460]
  123526371: ATP-dependent RNA helicase DDX19/DBP5 [K18655; EC 5.6.2.7]
  123533951: nucleoporin GLE1 [K18723]
  123523892: transportin-1 [K18752]
  123549411: importin-4 [K20221]
  123554166: importin-5 [K20222]
  123537075: importin-7 [K20223]
  123528703: importin-9 [K20224]
  123557679: transmembrane protein 33-like [K20724]
  123554066: importin subunit alpha-4/3 [K23583]
  123527003: protein ELYS [K25129]
  123523015: importin-11 [K25201]
  123564058: exportin-6 [K25204]

Name of this pathway: Nucleocytoplasmic transport - Mercenaria mercenaria (northern quahog)
KEGG pathway mmer03013
Class: Genetic Information Processing > Translation
